Organism: Glycine max
Source: MapMan bin assignment (PLAZA 5.0)

Genes assigned to this bin (13):
LOC100787020 LOC100792104 LOC100782221 LOC100806856 LOC100812608 LOC100783274 LOC100784401 LOC100792616 LOC100793618 LOC100785142 Glyma.02G224001 LOC100809973 LOC100819182

MapMan bin: Solute transport > carrier-mediated transport > MFS superfamily > phosphate transporter (PHT4)
Identifier: 24.2.2.7
Parent bin: Solute transport > carrier-mediated transport > MFS superfamily
